MapMan bin: Amino acid metabolism > biosynthesis > glutamate family > glutamate-derived amino acids > proline > main pathway
Species: Chara braunii
Database: MapMan bin assignment (PLAZA 5.0)
Identifier: 4.1.1.1.4.1
Parent bin: Amino acid metabolism > biosynthesis > glutamate family > glutamate-derived amino acids > proline
Child terms with annotated genes: Amino acid metabolism > biosynthesis > glutamate family > glutamate-derived amino acids > proline > main pathway > pyrroline-5-carboxylate synthetase (2); Amino acid metabolism > biosynthesis > glutamate family > glutamate-derived amino acids > proline > main pathway > pyrroline-5-carboxylate reductase (2)

Amino acid metabolism > biosynthesis > glutamate family > glutamate-derived amino acids > proline > main pathway > pyrroline-5-carboxylate synthetase (2):
CBR_g41476, CBR_g41475

Amino acid metabolism > biosynthesis > glutamate family > glutamate-derived amino acids > proline > main pathway > pyrroline-5-carboxylate reductase (2):
CBR_g16006, CBR_g37250
